(R)-pantothenate biosynthesis in Streptomyces olivochromogenes

Class: Cofactor biosynthesis. Proteins placed by automatic annotation (unreviewed entries).

Sub-pathway: (R)-pantoate from 3-methyl-2-oxobutanoate
Step 1 of 2: 3-methyl-2-oxobutanoate hydroxymethyltransferase (EC 2.1.2.11). Genes: panB (SO3561_02402, A0A250V9N9)
  (6R)-5,10-methylene-5,6,7,8-tetrahydrofolate + 3-methyl-2-oxobutanoate + H2O = 2-dehydropantoate + (6S)-5,6,7,8-tetrahydrofolate [RHEA:11824]
Step 2 of 2: 2-dehydropantoate 2-reductase (EC 1.1.1.169). Genes: SO3561_01206 (A0A250V6A7), SO3561_01333 (A0A250V6X0)
  (R)-pantoate + NADP(+) = 2-dehydropantoate + NADPH + H(+) [RHEA:16233]

Sub-pathway: beta-alanine from L-aspartate
Step 1 of 1: aspartate 1-decarboxylase (EC 4.1.1.11). Genes: panD (SO3561_00674, A0A250V552)
  L-aspartate + H(+) = beta-alanine + CO2 [RHEA:19497]

Sub-pathway: (R)-pantothenate from (R)-pantoate and beta-alanine
Step 1 of 1: pantoate--beta-alanine ligase (AMP-forming) (EC 6.3.2.1). Genes: panC (SO3561_04767, A0A250VGX3)
  (R)-pantoate + beta-alanine + ATP = (R)-pantothenate + AMP + diphosphate + H(+) [RHEA:10912]
